Protein lipoylation via endogenous pathway in Microvirgula aerodenitrificans

Class: Protein modification. Proteins placed by automatic annotation (unreviewed entries).

Sub-pathway: protein N(6)-(lipoyl)lysine from octanoyl-[acyl-carrier-protein]
Step 1 of 2: lipoyl(octanoyl) transferase (EC 2.3.1.181). Genes: lipB (DAI18_01285, A0A2U3THD6)
  octanoyl-[ACP] + L-lysyl-[protein] = N(6)-octanoyl-L-lysyl-[protein] + holo-[ACP] + H(+) [RHEA:17665]
Step 2 of 2: lipoyl synthase (EC 2.8.1.8). Genes: lipA (DAI18_01290, A0A2U3THD7)
  [[Fe-S] cluster scaffold protein carrying a second [4Fe-4S](2+) cluster] + N(6)-octanoyl-L-lysyl-[protein] + 2 oxidized [2Fe-2S]-[ferredoxin] + 2 S-adenosyl-L-methionine + 4 H(+) = [[Fe-S] cluster scaffold protein] + N(6)-[(R)-dihydrolipoyl]-L-lysyl-[protein] + 4 Fe(3+) + 2 hydrogen sulfide + 2 5'-deoxyadenosine + 2 L-methionine + 2 reduced [2Fe-2S]-[ferredoxin] [RHEA:16585]
